# Valine, leucine and isoleucine biosynthesis - Leuconostoc gelidum JB7
KEGG pathway lge00290
Organism: Leuconostoc gelidum JB7 (Prokaryotes > Bacteria > Bacilli > Leuconostoc)
The steps and any description are KEGG's general ones. This genome's genes are matched to them by orthology.
Class: Metabolism > Amino acid metabolism

Leucine biosynthesis, 2-oxoisovalerate => 2-oxoisocaproate (module M00432, complete in this genome)
(1) 3-Methyl-2-oxobutanoic acid + Acetyl-CoA => alpha-Isopropylmalate. alpha-Isopropylmalate + CoA <=> Acetyl-CoA + 3-Methyl-2-oxobutanoic acid + H2O (R01213, EC 2.3.3.13). Catalysed by 2-isopropylmalate synthase: C269_01220.
(2) alpha-Isopropylmalate <=> (2R,3S)-3-Isopropylmalate. alpha-Isopropylmalate <=> 2-Isopropylmaleate + H2O (R03968, EC 4.2.1.33). Catalysed by 3-isopropylmalate/(R)-2-methylmalate dehydratase large subunit: C269_01230; 3-isopropylmalate/(R)-2-methylmalate dehydratase small subunit: C269_01235. Then: (2R,3S)-3-Isopropylmalate <=> 2-Isopropylmaleate + H2O (R04001, EC 4.2.1.33). Catalysed by 3-isopropylmalate/(R)-2-methylmalate dehydratase large subunit: C269_01230; 3-isopropylmalate/(R)-2-methylmalate dehydratase small subunit: C269_01235.
(3) (2R,3S)-3-Isopropylmalate => 4-Methyl-2-oxopentanoate. (2R,3S)-3-Isopropylmalate + NAD+ <=> (2S)-2-Isopropyl-3-oxosuccinate + NADH + H+ (R04426, EC 1.1.1.85). Catalysed by 3-isopropylmalate dehydrogenase: C269_01225. Then: 4-Methyl-2-oxopentanoate + CO2 <=> (2S)-2-Isopropyl-3-oxosuccinate (R01652). Non-enzymatic.

Isoleucine biosynthesis, pyruvate => 2-oxobutanoate (module M00535, partly present)
(1) Pyruvate => (R)-2-Methylmalate. Reaction R07399. No gene is listed for this step.
(2) (R)-2-Methylmalate => 2-Methylmaleate. (R)-2-Methylmalate <=> 2-Methylmaleate + H2O (R03896, EC 4.2.1.35). Catalysed by 3-isopropylmalate/(R)-2-methylmalate dehydratase large subunit: C269_01230; 3-isopropylmalate/(R)-2-methylmalate dehydratase small subunit: C269_01235.
(3) 2-Methylmaleate => D-erythro-3-Methylmalate. 2-Methylmaleate + H2O <=> D-erythro-3-Methylmalate (R03898, EC 4.2.1.35). Catalysed by 3-isopropylmalate/(R)-2-methylmalate dehydratase large subunit: C269_01230; 3-isopropylmalate/(R)-2-methylmalate dehydratase small subunit: C269_01235.
(4) D-erythro-3-Methylmalate => 2-Oxobutanoate. 2-Oxobutanoate + CO2 + NADH + H+ <=> D-erythro-3-Methylmalate + NAD+ (R00994, EC 1.1.1.85). Catalysed by 3-isopropylmalate dehydrogenase: C269_01225.

Further reactions
  Pyruvate => (S)-2-Acetolactate. (S)-2-Acetolactate + CO2 <=> 2 Pyruvate (R00226, EC 2.2.1.6). Catalysed by acetolactate synthase I/II/III large subunit: C269_02595.
  3-Methyl-2-oxobutanoic acid => L-Valine. L-Valine + 2-Oxoglutarate <=> 3-Methyl-2-oxobutanoic acid + L-Glutamate (R01214, EC 2.6.1.42). Catalysed by branched-chain amino acid aminotransferase: C269_04185.
  2-Oxobutanoate => (S)-2-Aceto-2-hydroxybutanoate. Pyruvate + 2-Oxobutanoate <=> (S)-2-Aceto-2-hydroxybutanoate + CO2 (R08648, EC 2.2.1.6). Catalysed by acetolactate synthase I/II/III large subunit: C269_02595.
  (S)-3-Methyl-2-oxopentanoic acid => L-Isoleucine. L-Isoleucine + 2-Oxoglutarate <=> (S)-3-Methyl-2-oxopentanoic acid + L-Glutamate (R02199, EC 2.6.1.42). Catalysed by branched-chain amino acid aminotransferase: C269_04185.
  L-Leucine <=> 4-Methyl-2-oxopentanoate. L-Leucine + 2-Oxoglutarate <=> 4-Methyl-2-oxopentanoate + L-Glutamate (R01090, EC 2.6.1.42). Catalysed by branched-chain amino acid aminotransferase: C269_04185.

Modules complete in this genome
  Leucine biosynthesis, 2-oxoisovalerate => 2-oxoisocaproate (M00432)
